FAD biosynthesis in Halovibrio salipaludis

Class: Cofactor biosynthesis. Proteins placed by automatic annotation (unreviewed entries).

Sub-pathway: FAD from FMN
Step 1 of 1: FAD synthase (EC 2.7.7.2); riboflavin kinase (EC 2.7.1.26). Genes: ribF (CK501_12380, A0A2A2F4S4)
  FMN + ATP + H(+) = FAD + diphosphate [RHEA:17237]
  riboflavin + ATP = FMN + ADP + H(+) [RHEA:14357]
